Organism: Sparassis crispa. Proteins placed by automatic annotation (unreviewed entries).

Other members. Genes: SCP_0901190 (A0A401GVM3)

Pathway: glycerol degradation via glycerol kinase pathway (polyol metabolism) in Sparassis crispa.
